Pathway: Acarbose and validamycin biosynthesis - Xanthomonas cucurbitae
KEGG pathway xcz00525
Organism: Xanthomonas cucurbitae (Prokaryotes > Bacteria > other Gammaproteobacteria > Xanthomonas)
Derived from the reference map by orthology, which does not show that the pathway is active here.
Class: Metabolism > Biosynthesis of other secondary metabolites

Reactions:
  D-Glucose 1-phosphate => dTDP-glucose. dTTP + D-Glucose 1-phosphate <=> Diphosphate + dTDP-glucose (R02328, EC 2.7.7.24). Catalysed by glucose-1-phosphate thymidylyltransferase: rfbA (EBN15_02455).
  dTDP-glucose => dTDP-4-oxo-6-deoxy-D-glucose. dTDP-glucose <=> dTDP-4-oxo-6-deoxy-D-glucose + H2O (R06513, EC 4.2.1.46). Catalysed by dTDP-glucose 4,6-dehydratase: rfbB (EBN15_02450).

Compounds on the reference map, across all species:
D-Glucose 1-phosphate; dTDP-glucose; dTDP-4-amino-4,6-dideoxy-D-glucose; Acarbose; dTDP-4-oxo-6-deoxy-D-glucose; Validamycin A; 2-epi-5-epi-Valiolone; 2-epi-5-epi-Valiolone 7-phosphate; 5-epi-Valiolone 7-phosphate; 5-epi-Valiolone; 2-Keto-5-epi-valiolone; Valienone; Valienone 7-phosphate; Salbostatin; Cetoniacytone A; Validoxylamine A; alpha-D-Sedoheptulopyranose 7-phosphate; Acarbose 7IV-phosphate; 5-epi-Valiolol 7-phosphate; 1-epi-Valienol 7-phosphate; 1,7-Diphospho-1-epi-valienol; NDP-1-epi-valienol 7-phosphate; dTDP-acarviose-7-phosphate; 1-epi-Valienol 1-phosphate; NDP-1-epi-valienol; Salbostatin 6'-phosphate; Validamine 7-phosphate; Validone 7-phosphate; Validoxylamine A 7'-phosphate; 2-Amino-5-epi-valiolone; 2-Aminovalienone; Cetoniacytone B; Validamycin B; Valienol 1-phosphate; GDP-valienol; Valienol 7-phosphate

Related pathways:
  Pentose phosphate pathway; Amino sugar and nucleotide sugar metabolism
